S-adenosylmethioninamine biosynthesis in Pelecanoides urinatrix

Class: Amine and polyamine biosynthesis. Proteins placed by automatic annotation (unreviewed entries).

Sub-pathway: S-adenosylmethioninamine from S-adenosyl-L-methionine
Step 1 of 1: adenosylmethionine decarboxylase (EC 4.1.1.50). Genes: Amd1 (PELURI_R12903, A0A7L3CA16)
  S-adenosyl-L-methionine + H(+) = S-adenosyl 3-(methylsulfanyl)propylamine + CO2 [RHEA:15981]
